# A6ICT5
Organism: Rattus norvegicus (translated from human by orthology)
Identifier: A6ICT5

Regulation collected from pathway and interaction resources:
- A0A0G2JSI8 regulates transcription of A6ICT5 [HTRIdb; PMID 20610535]
- E2f4 regulates transcription of A6ICT5 [HTRIdb; PMID 17531812]
- Foxp3 regulates transcription of A6ICT5 [HTRIdb; PMID 20554955]
- Binding partners, no direction known: Hpcal1 [HuRI, IntAct; PMID 32296183]